Organism: Mycobacterium kyorinense. Proteins placed by automatic annotation (unreviewed entries).

Sub-pathway: spermidine from putrescine
Step 1 of 1: spermidine synthase (EC 2.5.1.16). Genes: speE (AWC14_06615, A0A1X1XUR2)
  S-adenosyl 3-(methylsulfanyl)propylamine + putrescine = S-methyl-5'-thioadenosine + spermidine + H(+) [RHEA:12721]

Pathway: spermidine biosynthesis (amine and polyamine biosynthesis) in Mycobacterium kyorinense.
